Organism: Salicibibacter halophilus. Proteins placed by automatic annotation (unreviewed entries).

Member: tRNA (guanine(46)-N(7))-methyltransferase (EC 2.1.1.33). Genes: trmB (EPH95_08475, A0A514LH95)
  guanosine(46) in tRNA + S-adenosyl-L-methionine = N(7)-methylguanosine(46) in tRNA + S-adenosyl-L-homocysteine [RHEA:42708]

Pathway: N(7)-methylguanine-tRNA biosynthesis (trna modification) in Salicibibacter halophilus.
